Organism: Spirodela polyrhiza
Source: MapMan bin assignment (PLAZA 5.0)

A-class protein (2):
Spipo23G0011600, Spipo6G0074900

B-G-class protein (4):
Spipo22G0028600 Spipo21G0025100 Spipo2G0058200 Spipo23G0042000

H-class protein (1):
Spipo5G0027000

MapMan bin: Vesicle trafficking > post-Golgi trafficking > vesicle tethering > RAB-GTPase membrane association > RAB-GDI displacement factor (GDF) activities
Identifier: 22.3.4.4.3
Parent bin: Vesicle trafficking > post-Golgi trafficking > vesicle tethering > RAB-GTPase membrane association
Child terms with annotated genes: Vesicle trafficking > post-Golgi trafficking > vesicle tethering > RAB-GTPase membrane association > RAB-GDI displacement factor (GDF) activities > A-class Rab-GDF protein (2); Vesicle trafficking > post-Golgi trafficking > vesicle tethering > RAB-GTPase membrane association > RAB-GDI displacement factor (GDF) activities > B-G-class Rab-GDF protein (4); Vesicle trafficking > post-Golgi trafficking > vesicle tethering > RAB-GTPase membrane association > RAB-GDI displacement factor (GDF) activities > H-class Rab-GDF protein (1)
